Path2Models BMID000000141339: Betalain biosynthesis
Organism: Anolis carolinensis
3 reactions and 4 genes.
The model assigns no subsystems; reactions are grouped by the KEGG pathway of their KEGG reaction, so a group may be only a fragment of its pathway. Arrows are two-way because the pipeline did not curate directions.

1. 1,2-Benzenediol:oxygen oxidoreductase, EC 1.10.3.1, 1.14.18.1
   dioxygen + 2 L-tyrosine zwitterion <=> 2 L-dopa zwitterion  (intracellular)
   Genes: tyr or th or LOC100562555

2. 3,4-Dihydroxy-L-phenylalanine carboxy-lyase, EC 4.1.1.25, 4.1.1.28
   H(+) + L-dopa zwitterion <=> CO(2) + dopamine  (intracellular)
   Genes: ddc

3. L-Tyrosine,L-dopa:oxygen oxidoreductase, EC 1.10.3.1, 1.14.18.1
   L-dopa zwitterion + dioxygen + L-tyrosine zwitterion <=> L-dopaquinone zwitterion + H2O + L-dopa zwitterion  (intracellular)
   Genes: tyr

Genes: ddc, tyr, th, LOC100562555